Organism: Paramuricea clavata. Proteins placed by automatic annotation (unreviewed entries).

Member: succinate-semialdehyde dehydrogenase (NAD(+)) (EC 1.2.1.24); succinate-semialdehyde dehydrogenase [NAD(P)(+)] (EC 1.2.1.16). Genes: PACLA_8A032770 (A0A6S7ISD5)
  succinate semialdehyde + NAD(+) + H2O = succinate + NADH + 2 H(+) [RHEA:13217]

Pathway: 4-aminobutanoate degradation (amino-acid degradation) in Paramuricea clavata.
